Organism: Mus musculus (translated from human by orthology)
Evidence: text mining, prediction, high-throughput screens or automatic expansion of pathway diagrams; not curated as such by hand

Text-mined or predicted regulation:
Transcription factors without a cited paper, each regulates transcription of [this gene product]: Ctcf, Egr1, Ets1, Fos, Tfap2c [PAZAR, DoRothEA confidence D]; E2f1 [HOCOMOCO, PAZAR, DoRothEA confidence C]

Target: Ssc5d
Identifier: Q8BV57
Protein name: Soluble scavenger receptor cysteine-rich domain-containing protein SSC5D